L-arginine biosynthesis in Mycolicibacterium chlorophenolicum

Class: Amino-acid biosynthesis. Proteins placed by automatic annotation (unreviewed entries).

Sub-pathway: N(2)-acetyl-L-ornithine from L-glutamate
Step 1 of 4: amino-acid N-acetyltransferase (EC 2.3.1.1); glutamate N-acetyltransferase (EC 2.3.1.35). Genes: argJ (MCHLDSM_04001, A0A0J6VMT1)
  L-glutamate + acetyl-CoA = N-acetyl-L-glutamate + CoA + H(+) [RHEA:24292]
  N(2)-acetyl-L-ornithine + L-glutamate = N-acetyl-L-glutamate + L-ornithine [RHEA:15349]
Step 2 of 4: acetylglutamate kinase (EC 2.7.2.8). Genes: argB (MCHLDSM_04000, A0A0J6VQ75)
  N-acetyl-L-glutamate + ATP = N-acetyl-L-glutamyl 5-phosphate + ADP [RHEA:14629]
Step 3 of 4: N-acetyl-gamma-glutamyl-phosphate reductase (EC 1.2.1.38). Genes: argC (MCHLDSM_04002, A0A0J6YHF9)
  N-acetyl-L-glutamate 5-semialdehyde + phosphate + NADP(+) = N-acetyl-L-glutamyl 5-phosphate + NADPH + H(+) [RHEA:21588]
Step 4 of 4: acetylornithine transaminase (EC 2.6.1.11). Genes: argD_2 (MCHLDSM_03999, A0A0J6VS84)
  N(2)-acetyl-L-ornithine + 2-oxoglutarate = N-acetyl-L-glutamate 5-semialdehyde + L-glutamate [RHEA:18049]

Sub-pathway: carbamoyl phosphate from bicarbonate
Step 1 of 1: carbamoyl-phosphate synthase (glutamine-hydrolyzing) (EC 6.3.5.5). Genes: carA (MCHLDSM_01995, A0A0J6W6G8)
  hydrogencarbonate + L-glutamine + 2 ATP + H2O = carbamoyl phosphate + L-glutamate + 2 ADP + phosphate + 2 H(+) [RHEA:18633]
  L-glutamine + H2O = L-glutamate + NH4(+) [RHEA:15889]
Step 1 of 1: carbamoyl-phosphate synthase (glutamine-hydrolyzing) (EC 6.3.5.5); carbamoyl-phosphate synthase (ammonia) (EC 6.3.4.16). Genes: carB (MCHLDSM_01994, A0A0J6W8A4)
  hydrogencarbonate + L-glutamine + 2 ATP + H2O = carbamoyl phosphate + L-glutamate + 2 ADP + phosphate + 2 H(+) [RHEA:18633]
  hydrogencarbonate + NH4(+) + 2 ATP = carbamoyl phosphate + 2 ADP + phosphate + 2 H(+) [RHEA:18029]

Sub-pathway: L-arginine from L-ornithine and carbamoyl phosphate
Step 2 of 3: argininosuccinate synthase (EC 6.3.4.5). Genes: argG (MCHLDSM_03996, A0A0J6VMS7)
  L-citrulline + L-aspartate + ATP = 2-(N(omega)-L-arginino)succinate + AMP + diphosphate + H(+) [RHEA:10932]
Step 3 of 3: argininosuccinate lyase (EC 4.3.2.1). Genes: argH (MCHLDSM_03995, A0A0J6VQ69)
  2-(N(omega)-L-arginino)succinate = fumarate + L-arginine [RHEA:24020]

Not placed at a step:
Other members. Genes: argR (MCHLDSM_03997, A0A0J6YHF5)
